Triacylglycerol degradation in Puma concolor

Class: Glycerolipid metabolism. Proteins placed by automatic annotation (unreviewed entries).

Member: triacylglycerol lipase (EC 3.1.1.3); hormone-sensitive lipase (EC 3.1.1.79). Genes: LIPE (A0A6P6H5G7)
  a triacylglycerol + H2O = a diacylglycerol + a fatty acid + H(+) [RHEA:12044]
  1-(9Z-octadecenoyl)-glycerol + H2O = glycerol + (9Z)-octadecenoate + H(+) [RHEA:38487]
  1,2,3-tri-(9Z-octadecenoyl)-glycerol + H2O = di-(9Z)-octadecenoylglycerol + (9Z)-octadecenoate + H(+) [RHEA:38575]
  1,2-di-(9Z-octadecenoyl)-glycerol + (9Z)-octadecenoate + H(+) = 1,2,3-tri-(9Z-octadecenoyl)-glycerol + H2O [RHEA:38379]
  2-(9Z-octadecenoyl)-glycerol + H2O = glycerol + (9Z)-octadecenoate + H(+) [RHEA:38491]
  2-(5Z,8Z,11Z,14Z-eicosatetraenoyl)-glycerol + H2O = glycerol + (5Z,8Z,11Z,14Z)-eicosatetraenoate + H(+) [RHEA:26132]
  all-trans-retinyl hexadecanoate + H2O = all-trans-retinol + hexadecanoate + H(+) [RHEA:13933]
  cholesteryl (9Z-octadecenoate) + H2O = cholesterol + (9Z)-octadecenoate + H(+) [RHEA:33875]
  1-O-hexadecyl-2-acetyl-sn-glycerol + H2O = 1-O-hexadecyl-sn-glycerol + acetate + H(+) [RHEA:38563]
  2,3-di-(9Z)-octadecenoyl-sn-glycerol + H2O = 2-(9Z-octadecenoyl)-glycerol + (9Z)-octadecenoate + H(+) [RHEA:38383]
  1,2-di-(9Z-octadecenoyl)-glycerol + H2O = 2-(9Z-octadecenoyl)-glycerol + (9Z)-octadecenoate + H(+) [RHEA:38659]
  1,2-di-(9Z-octadecenoyl)-sn-glycerol + H2O = (9Z-octadecenoyl)-glycerol + (9Z)-octadecenoate + H(+) [RHEA:39935]
  1,3-di-(9Z-octadecenoyl)-glycerol + H2O = 1-(9Z-octadecenoyl)-glycerol + (9Z)-octadecenoate + H(+) [RHEA:39939]
  1,2-di-(9Z-octadecenoyl)-glycerol + H2O = (9Z-octadecenoyl)-glycerol + (9Z)-octadecenoate + H(+) [RHEA:38455]
  a monoacylglycerol + H2O = glycerol + a fatty acid + H(+) [RHEA:15245]
  a diacylglycerol + H2O = a monoacylglycerol + a fatty acid + H(+) [RHEA:32731]
